Terpenoid backbone biosynthesis - Pseudomonas juntendi
KEGG pathway pju00900
Organism: Pseudomonas juntendi (Prokaryotes > Bacteria > other Gammaproteobacteria > Pseudomonas)
Projected from a reference pathway through KEGG orthologs, so not all of it need apply to this organism.
Class: Metabolism > Metabolism of terpenoids and polyketides

Terpenoids, also known as isoprenoids, are a large class of natural products consisting of isoprene (C5) units. There are two biosynthetic pathways, the mevalonate pathway and the non-mevalonate pathway or the MEP/DOXP pathway, for the terpenoid building blocks: isopentenyl diphosphate (IPP) and dimethylallyl diphosphate (DMAPP). The action of prenyltransferases then generates higher-order building blocks: geranyl diphosphate (GPP), farsenyl diphosphate (FPP), and geranylgeranyl diphosphate (GGPP), which are the precursors of monoterpenoids (C10), sesquiterpenoids (C15), and diterpenoids (C20), respectively. Condensation of these building blocks gives rise to the precursors of sterols (C30) and carotenoids (C40). The MEP/DOXP pathway is absent in higher animals and fungi, but in green plants the MEP/DOXP and mevalonate pathways co-exist in separate cellular compartments. The MEP/DOXP pathway, operating in the plastids, is responsible for the formation of essential oil monoterpenes and linalyl acetate, some sesquiterpenes, diterpenes, and carotenoids and phytol. The mevalonate pathway, operating in the cytosol, gives rise to triterpenes, sterols, and most sesquiterpenes.

C5 isoprenoid biosynthesis, non-mevalonate pathway (module M00096, partly present)
1) D-Glyceraldehyde 3-phosphate + Pyruvate <=> 1-Deoxy-D-xylulose 5-phosphate. Pyruvate + D-Glyceraldehyde 3-phosphate <=> 1-Deoxy-D-xylulose 5-phosphate + CO2 (R05636, EC 2.2.1.7). Catalysed by 1-deoxy-D-xylulose-5-phosphate synthase: dxs (L1P09_02540).
2) 1-Deoxy-D-xylulose 5-phosphate => 2-C-Methyl-D-erythritol 4-phosphate. 2-C-Methyl-D-erythritol 4-phosphate + NADP+ <=> 1-Deoxy-D-xylulose 5-phosphate + NADPH + H+ (R05688, EC 1.1.1.267). Catalysed by 1-deoxy-D-xylulose-5-phosphate reductoisomerase: ispC (L1P09_05275).
3) 2-C-Methyl-D-erythritol 4-phosphate => 4-(Cytidine 5'-diphospho)-2-C-methyl-D-erythritol. 2-C-Methyl-D-erythritol 4-phosphate + CTP <=> 4-(Cytidine 5'-diphospho)-2-C-methyl-D-erythritol + Diphosphate (R05633, EC 2.7.7.60). Catalysed by 2-C-methyl-D-erythritol 4-phosphate cytidylyltransferase: ispD (L1P09_05350).
4) 4-(Cytidine 5'-diphospho)-2-C-methyl-D-erythritol => 2-Phospho-4-(cytidine 5'-diphospho)-2-C-methyl-D-erythritol. 4-(Cytidine 5'-diphospho)-2-C-methyl-D-erythritol + ATP <=> 2-Phospho-4-(cytidine 5'-diphospho)-2-C-methyl-D-erythritol + ADP (R05634, EC 2.7.1.148). Catalysed by 4-diphosphocytidyl-2-C-methyl-D-erythritol kinase: ispE (L1P09_03490).
5) 2-Phospho-4-(cytidine 5'-diphospho)-2-C-methyl-D-erythritol => 2-C-Methyl-D-erythritol 2,4-cyclodiphosphate. 2-Phospho-4-(cytidine 5'-diphospho)-2-C-methyl-D-erythritol <=> 2-C-Methyl-D-erythritol 2,4-cyclodiphosphate + CMP (R05637, EC 4.6.1.12). Catalysed by 2-C-methyl-D-erythritol 2,4-cyclodiphosphate synthase: ispF (L1P09_05370).
6) 2-C-Methyl-D-erythritol 2,4-cyclodiphosphate => 1-Hydroxy-2-methyl-2-butenyl 4-diphosphate. 2-C-Methyl-D-erythritol 2,4-cyclodiphosphate + 2 Reduced ferredoxin <=> 1-Hydroxy-2-methyl-2-butenyl 4-diphosphate + H2O + 2 Oxidized ferredoxin (R08689, EC 1.17.7.1). Catalysed by (E)-4-hydroxy-3-methylbut-2-enyl-diphosphate synthase: ispG (L1P09_04105). Alternatively: 1-Hydroxy-2-methyl-2-butenyl 4-diphosphate + H2O + Oxidized flavodoxin <=> 2-C-Methyl-D-erythritol 2,4-cyclodiphosphate + Reduced flavodoxin (R10859, EC 1.17.7.3). Catalysed by (E)-4-hydroxy-3-methylbut-2-enyl-diphosphate synthase: ispG.
7) 1-Hydroxy-2-methyl-2-butenyl 4-diphosphate => Isopentenyl diphosphate. 1-Hydroxy-2-methyl-2-butenyl 4-diphosphate + 2 Reduced ferredoxin + 2 H+ <=> Isopentenyl diphosphate + 2 Oxidized ferredoxin + H2O (R05884, EC 1.17.7.4). Catalysed by 4-hydroxy-3-methylbut-2-en-1-yl diphosphate reductase: ispH (L1P09_02950).
8) Isopentenyl diphosphate <=> Dimethylallyl diphosphate. Reaction R01123. No gene is listed for this step.

C10-C20 isoprenoid biosynthesis, bacteria (module M00364, partly present)
1) Dimethylallyl diphosphate + Isopentenyl diphosphate => Geranyl diphosphate. Dimethylallyl diphosphate + Isopentenyl diphosphate <=> Diphosphate + Geranyl diphosphate (R01658, EC 2.5.1.1). Catalysed by geranylgeranyl diphosphate synthase, type II: ispA (L1P09_02545).
2) Geranyl diphosphate + Isopentenyl diphosphate => trans,trans-Farnesyl diphosphate. Geranyl diphosphate + Isopentenyl diphosphate <=> Diphosphate + trans,trans-Farnesyl diphosphate (R02003, EC 2.5.1.10). Catalysed by geranylgeranyl diphosphate synthase, type II: ispA.
3) trans,trans-Farnesyl diphosphate + Isopentenyl diphosphate => Geranylgeranyl diphosphate. trans,trans-Farnesyl diphosphate + Isopentenyl diphosphate <=> Diphosphate + Geranylgeranyl diphosphate (R02061, EC 2.5.1.29). Catalysed by geranylgeranyl diphosphate synthase, type II: ispA.

Further reactions
  Acetyl-CoA <=> Acetoacetyl-CoA. 2 Acetyl-CoA <=> CoA + Acetoacetyl-CoA (R00238, EC 2.3.1.9). Catalysed by acetyl-CoA C-acetyltransferase: L1P09_02805, L1P09_09380, L1P09_10220, L1P09_14625, L1P09_21225.
  trans-Anhydromevalonate 5-phosphate => Isopentenyl phosphate. trans-Anhydromevalonate 5-phosphate <=> Isopentenyl phosphate + CO2 (R12895, EC 4.1.1.126). Catalysed by flavin prenyltransferase: ubiX (L1P09_02635).
  1-Hydroxy-2-methyl-2-butenyl 4-diphosphate => Dimethylallyl diphosphate. Dimethylallyl diphosphate + 2 Oxidized ferredoxin + H2O <=> 1-Hydroxy-2-methyl-2-butenyl 4-diphosphate + 2 Reduced ferredoxin + 2 H+ (R08210, EC 1.17.7.4). Catalysed by 4-hydroxy-3-methylbut-2-en-1-yl diphosphate reductase: ispH.
  trans,trans-Farnesyl diphosphate => di-trans,poly-cis-Undecaprenyl diphosphate. trans,trans-Farnesyl diphosphate + 8 Isopentenyl diphosphate <=> di-trans,poly-cis-Undecaprenyl diphosphate + 8 Diphosphate (R06447, EC 2.5.1.31). Catalysed by undecaprenyl diphosphate synthase: uppS (L1P09_05265).
  trans,trans-Farnesyl diphosphate => all-trans-Octaprenyl diphosphate. trans,trans-Farnesyl diphosphate + 5 Isopentenyl diphosphate <=> all-trans-Octaprenyl diphosphate + 5 Diphosphate (R09248, EC 2.5.1.90). Catalysed by octaprenyl-diphosphate synthase: L1P09_03300.
